MapMan bin: Cell cycle organisation > mitosis and meiosis > meiotic recombination > meiotic crossover > FANCM-MHF DNA remodeling complex
Species: Aquilegia oxysepala
Database: MapMan bin assignment (PLAZA 5.0)
Identifier: 13.3.5.5.4
Parent bin: Cell cycle organisation > mitosis and meiosis > meiotic recombination > meiotic crossover
Child terms with annotated genes: Cell cycle organisation > mitosis and meiosis > meiotic recombination > meiotic crossover > FANCM-MHF DNA remodeling complex > DNA translocase component FANCM (2); Cell cycle organisation > mitosis and meiosis > meiotic recombination > meiotic crossover > FANCM-MHF DNA remodeling complex > component MHF1 (1); Cell cycle organisation > mitosis and meiosis > meiotic recombination > meiotic crossover > FANCM-MHF DNA remodeling complex > component MHF2 (1)

Cell cycle organisation > mitosis and meiosis > meiotic recombination > meiotic crossover > FANCM-MHF DNA remodeling complex > DNA translocase component FANCM (2):
Aqoxy4G02416, Aqoxy6G00145

Cell cycle organisation > mitosis and meiosis > meiotic recombination > meiotic crossover > FANCM-MHF DNA remodeling complex > component MHF1 (1):
Aqoxy3G01543

Cell cycle organisation > mitosis and meiosis > meiotic recombination > meiotic crossover > FANCM-MHF DNA remodeling complex > component MHF2 (1):
Aqoxy5G03651
